FMN biosynthesis in Ophiocordyceps camponoti-floridani

Class: Cofactor biosynthesis. Proteins placed by automatic annotation (unreviewed entries).

Sub-pathway: FMN from riboflavin (ATP route)
Step 1 of 1: riboflavin kinase (EC 2.7.1.26). Genes: GQ602_001243 (A0A8H4QDP3)
  riboflavin + ATP = FMN + ADP + H(+) [RHEA:14357]
